Organism: Micromonas commoda
Source: MapMan bin assignment (PLAZA 5.0)

CNX-CRT cycle (2):
MCO06G187, MCO11G448

UDP-glucose glycoprotein glucosyltransferase (1):
MCO01G725

Alpha-1,2 exomannosidase (1):
MCO15G188

MapMan bin: Protein homeostasis > protein quality control > ER Quality Control (ERQC) machinery > calnexin/calreticulin chaperone system
Identifier: 19.1.1.1
Parent bin: Protein homeostasis > protein quality control > ER Quality Control (ERQC) machinery
Child terms with annotated genes: Protein homeostasis > protein quality control > ER Quality Control (ERQC) machinery > calnexin/calreticulin chaperone system > CNX-CRT cycle (2); Protein homeostasis > protein quality control > ER Quality Control (ERQC) machinery > calnexin/calreticulin chaperone system > UDP-glucose glycoprotein glucosyltransferase (UGGT) (1); Protein homeostasis > protein quality control > ER Quality Control (ERQC) machinery > calnexin/calreticulin chaperone system > alpha-1,2 exomannosidase (MNL) (1)
